violdelphin biosynthesis

Organism: Theobroma cacao
Source: CocoaCyc enzyme list, placed on PMN pathways by enzyme name (computationally predicted pathway/genome database)

Reactions in order:
1. UDP-β-L-rhamnose + delphinidin-3-O-β-D-glucoside => delphinidin 3-rutinoside + UDP + H+ (EC 2.4.1.-; RXN-15350)
   no enzyme is linked to this step in the database
2. delphinidin 3-rutinoside + 1-O-4-hydroxybenzoyl-β-D-glucose => delphinidin 3-O-rutinoside-7-O-glucoside + 4-hydroxybenzoate (EC 2.4.1.-; RXN-15351)
   no enzyme is linked to this step in the database
3. delphinidin 3-O-rutinoside-7-O-glucoside + 1-O-4-hydroxybenzoyl-β-D-glucose => delphinidin 3-O-rutinoside-7-O-(6-O-(p-hydroxybenzoyl)-glucoside) + D-glucopyranose (EC 2.3.1.-; RXN-15352)
   enzyme: delphinidin3-rutinoside 7-glucoside acyltransferase, encoded by Thecc.01G074500
4. delphinidin 3-O-rutinoside-7-O-(6-O-(p-hydroxybenzoyl)-glucoside) + 1-O-4-hydroxybenzoyl-β-D-glucose => delphinidin 3-O-rutinoside-7-O-(6-O-(4-O-(glucosyl)-oxybenzoyl)-glucoside) + 4-hydroxybenzoate + H+ (EC 2.4.1.-; RXN-15353)
   no enzyme is linked to this step in the database
5. delphinidin 3-O-rutinoside-7-O-(6-O-(4-O-(glucosyl)-oxybenzoyl)-glucoside) + 1-O-4-hydroxybenzoyl-β-D-glucose => violdelphin + D-glucopyranose (EC 2.3.1.-; RXN-15354)
   enzyme: delphinidin 3-O-rutinoside-7-O-(6-O-(4-O-(glucosyl)-oxybenzoyl)-glucoside acyltransferase, encoded by Thecc.01G074500

Genes (1): Thecc.01G074500

Identifier: PWY-7458
Pathway class: Anthocyanin Biosynthesis
Linked pathways: delphinidin-3-O-β-D-glucoside -> anthocyanin biosynthesis (delphinidin 3-O-glucoside)
Expected taxonomic range: Magnoliopsida
Expected taxonomic range: Magnoliopsida
References: PMID 19554240, 7763601, 17174991, 12353624, 20971893, 22673029, 24179131

Summary (from the reference record of this pathway):
The occurrence of 7-polyacylated anthocyanins as the main pigments inducing blue color(s) in flowers has been reported from various plant families [PMID 19554240]. Many of them are delphinidin derivatives which have been found in the Campanulaceae family, for instance violdelphin (this pathway) [PMID 7763601], campanin [PMID 7763601] and platyconin but also in the Asteracea family where cinerarin dominates and the Goodeniaceae family with Leschenaultia blue anthocyanin 1 as the principal blue flower pigment [PMID 17174991]. The formation and color depth of the blue hues depend on the developmental stage of the sepals during anthesis [PMID 12353624] or the genetic constitution of the plants which in turn reflects the activation and specificities of the involved enzymes. The formation of delphinidin 3-O-rutinoside from delphinidin-3-O-β-D-glucoside is considered the first committed step in the violdelphin biosynthesis followed by the crucial step of the 7-O-glucosylation of the delphinidin 3-rutinoside to yield delphinidin 3-O-rutinoside-7-O-glucoside [PMID 20971893, 22673029]. The anthocyanin 3,7-diglucosides are also the initial point for the biosynthesis of pigments other than delphinidin derivatives (see cyanidin 3,7-diglucoside polyacylation biosynthesis). The noteworthiness of this pathway is the utilization of one acyl-glucose donor, i.e. 1-O-4-hydroxybenzoyl-β-D-glucose by both glucosyltransferases and acetyltransferases which further furnish the delphinidin 7-O-side chain. The donor provides both glucosyl- and p-hydroxybenzoyl groups and in doing so serves as a zwitter donor in the violdelphin biosynthesis [PMID 24179131]. The two acylation steps in the pathway, i.e. the conversion of delphinidin 3-O-rutinoside-7-O-glucoside to delphinidin 3-O-rutinoside-7-O-(6-O-(p-hydroxybenzoyl)-glucoside) and delphinidin 3-O-rutinoside-7-O-(6-O-(4-O-(glucosyl)-oxybenzoyl)-glucoside) to violdelphin have been demonstrated in crude extracts from sepals of Delphinium grandiflorum. Although the cDNA (SCPL2) for the acyl-glucose dependent anthocyanin glucoside(s) acyltransferase was obtained the expression in an recombinant organism failed but its molecular function could be confirmed in vivo in white Delphinium varieties where the gene was absent [PMID 24179131]. Two cDNA's encoding for the acyl-glucose dependent anthocyanin 7-O-(6-O-(p-hydroxybenzoyl)-glucoside) glucosyltransferase catalyzing the conversion of delphinidin 3-O-rutinoside-7-O-(6-O-(p-hydroxybenzoyl)-glucoside) to delphinidin 3-O-rutinoside-7-O-(6-O-(4-O-(glucosyl)-oxybenzoyl)-glucoside) were also isolated, expressed in E. coli and biochemically identified. Both, glucosyltransferase and acyltransferase were localized to the vacuole which coincides with the localization of violdelphin [PMID 24179131] and the occurrence of other enzymes of the pathway [PMID 20971893, 22673029].
